Taf1b
Organism: Rattus norvegicus (translated from human by orthology)
Identifier: A0A8I6AA63

Regulation collected from pathway and interaction resources:
Trim24 acts on Taf1b [HPRD, PhosphoPoint; PMID 12393749]
Signalling regulators without a cited paper, each activates Taf1b: Kat2b [Wang]
A0A0G2JSI8 regulates transcription of Taf1b [HTRIdb; PMID 20610535]
Ubtf (Nucleolar transcription factor 1) induces transcription of Taf1b [TRRUST; PMID 10082553]
Binding partners, no direction known: App [HINT, InnateDB; PMID 21244100, 21832049]; Taf1a [HINT, HPRD, IntAct, SPIKE, Wang; PMID 17318177, 33961781, 7801123, 16713569]; Taf1c [HINT, HPRD, IntAct, SPIKE, Wang; PMID 17318177, 33961781, 7801123, 16713569]; Taf1d [HINT, Lit-BM-17; PMID 17318177, 19615732, 33961781, 26186194]; Tbp [HINT, HPRD, IntAct, SPIKE; PMID 17318177, 26496610, 35271311, 7801123, 16713569]; Thap7 [HINT, Lit-BM-17; PMID 15561719, 16195249]; Tp53 [HPRD, SPIKE; PMID 10913176, 16713569]